Hexose metabolism in Cryobacterium psychrotolerans

Class: Carbohydrate metabolism. Proteins placed by automatic annotation (unreviewed entries).

Member: aldose 1-epimerase (EC 5.1.3.3). Genes: SAMN05216282_108101 (A0A1G9D760)
  alpha-D-glucose = beta-D-glucose [RHEA:10264]
